Pathway: Pyrimidine metabolism - Caproicibacter fermentans
KEGG pathway cfem00240
Organism: Caproicibacter fermentans (Prokaryotes > Bacteria > Clostridia > Caproicibacter)
The steps and any description are KEGG's general ones. This genome's genes are matched to them by orthology.
Class: Metabolism > Nucleotide metabolism

De novo pyrimidine biosynthesis, glutamine (+ PRPP) => UMP (module M00051, partly present)
1. L-Glutamine => Carbamoyl phosphate. 2 ATP + L-Glutamine + HCO3- + H2O <=> 2 ADP + Orthophosphate + L-Glutamate + Carbamoyl phosphate (R00575, EC 6.3.5.5). Catalysed by carbamoyl-phosphate synthase large subunit: carB (HCR03_02415); carbamoyl-phosphate synthase small subunit: HCR03_02410.
2. Carbamoyl phosphate => N-Carbamoyl-L-aspartate. Reaction R01397. No gene is listed for this step.
3. N-Carbamoyl-L-aspartate <=> (S)-Dihydroorotate. (S)-Dihydroorotate + H2O <=> N-Carbamoyl-L-aspartate (R01993, EC 3.5.2.3). Catalysed by dihydroorotase: HCR03_10265.
4. (S)-Dihydroorotate <=> Orotate. (S)-Dihydroorotate + NAD+ <=> Orotate + H+ + NADH (R01869, EC 1.3.1.14). Catalysed by dihydroorotate dehydrogenase electron transfer subunit: HCR03_10255; dihydroorotate dehydrogenase (NAD+) catalytic subunit: HCR03_10250.
5. Orotate + 5-Phospho-alpha-D-ribose 1-diphosphate <=> Orotidine 5'-phosphate. Orotidine 5'-phosphate + Diphosphate <=> Orotate + 5-Phospho-alpha-D-ribose 1-diphosphate (R01870, EC 2.4.2.10). Catalysed by orotate phosphoribosyltransferase: HCR03_02290.
6. Orotidine 5'-phosphate => UMP. Orotidine 5'-phosphate <=> UMP + CO2 (R00965, EC 4.1.1.23). Catalysed by orotidine-5'-phosphate decarboxylase: pyrF (HCR03_10260).

Pyrimidine ribonucleotide biosynthesis, UMP => UDP/UTP,CDP/CTP (module M00052, partly present)
1. UMP <=> UDP. ATP + UMP <=> ADP + UDP (R00158, EC 2.7.4.22). Catalysed by uridylate kinase: HCR03_02200.
2. UDP <=> UTP. Reaction R00156. No gene is listed for this step.
3. UTP => CTP. ATP + UTP + Ammonia <=> ADP + Orthophosphate + CTP (R00571, EC 6.3.4.2). Catalysed by CTP synthase: HCR03_01830. Alternatively: ATP + UTP + L-Glutamine + H2O <=> ADP + Orthophosphate + CTP + L-Glutamate (R00573, EC 6.3.4.2). Catalysed by CTP synthase: HCR03_01830.
4. CTP <=> CDP. Reaction R00570. No gene is listed for this step.

Pyrimidine deoxyribonucleotide biosynthesis, UDP => dTTP (module M00938, partly present)
1. UDP => dUDP. Reaction R02018. No gene is listed for this step.
2. dUDP <=> dUTP. Reaction R02331. No gene is listed for this step.
3. dUTP => dUMP. dUTP + H2O <=> dUMP + Diphosphate (R02100, EC 3.6.1.23). Catalysed by dUTP diphosphatase: dut (HCR03_11460).
4. dUMP => dTMP. 5,10-Methylenetetrahydrofolate + dUMP + NADPH + H+ <=> Tetrahydrofolate + dTMP + NADP+ (R06613, EC 2.1.1.148). Catalysed by thymidylate synthase (FAD): HCR03_03935.
5. dTMP => dTDP. ATP + dTMP <=> ADP + dTDP (R02094, EC 2.7.4.9). Catalysed by dTMP kinase: HCR03_03930.
6. dTDP <=> dTTP. Reaction R02093. No gene is listed for this step.

Further reactions
Uracil => UMP. UMP + Diphosphate <=> Uracil + 5-Phospho-alpha-D-ribose 1-diphosphate (R00966, EC 2.4.2.9). Catalysed by uracil phosphoribosyltransferase: upp (HCR03_01855).
Uridine => UMP. ATP + Uridine <=> ADP + UMP (R00964, EC 2.7.1.48). Catalysed by uridine kinase: HCR03_00950.
Uracil <=> Pseudouridine 5'-phosphate. Uracil + D-Ribose 5-phosphate <=> Pseudouridine 5'-phosphate + H2O (R01055, EC 4.2.1.70). Catalysed by pseudouridylate synthase: HCR03_07865.
Uridine => UMP. UTP + Uridine <=> UDP + UMP (R00967). Catalysed by uridine kinase: HCR03_00950.
Uridine => UMP. GTP + Uridine <=> GDP + UMP (R00968, EC 2.7.1.48). Catalysed by uridine kinase: HCR03_00950.
Uridine => UMP. ITP + Uridine <=> IDP + UMP (R00970). Catalysed by uridine kinase: HCR03_00950.
Uridine <=> Uracil. Uridine + Orthophosphate <=> Uracil + alpha-D-Ribose 1-phosphate (R01876, EC 2.4.2.2). Catalysed by pyrimidine-nucleoside phosphorylase: HCR03_07935.
Uridine => UMP. dGTP + Uridine <=> dGDP + UMP (R01880). Catalysed by uridine kinase: HCR03_00950.
Uridine => UMP. dTTP + Uridine <=> dTDP + UMP (R02097). Catalysed by uridine kinase: HCR03_00950.
Uridine => UMP. dCTP + Uridine <=> dCDP + UMP (R02327). Catalysed by uridine kinase: HCR03_00950.
Uridine => UMP. dUTP + Uridine <=> dUDP + UMP (R02332). Catalysed by uridine kinase: HCR03_00950.
dUMP => dUDP. ATP + dUMP <=> ADP + dUDP (R02098, EC 2.7.4.9). Catalysed by dTMP kinase: HCR03_03930.
dUMP => Deoxyuridine. dUMP + H2O <=> Deoxyuridine + Orthophosphate (R02102, EC 3.1.3.89). Catalysed by 5'-deoxynucleotidase: yfbR (HCR03_13340).
Deoxyuridine <=> Uracil. Deoxyuridine + Orthophosphate <=> Uracil + 2-Deoxy-D-ribose 1-phosphate (R02484, EC 2.4.2.2). Catalysed by pyrimidine-nucleoside phosphorylase: HCR03_07935.
dTMP => Thymidine. dTMP + H2O <=> Thymidine + Orthophosphate (R01569, EC 3.1.3.89). Catalysed by 5'-deoxynucleotidase: yfbR.
Thymidine <=> Thymine + 2-Deoxy-D-ribose 1-phosphate. Thymidine + Orthophosphate <=> Thymine + 2-Deoxy-D-ribose 1-phosphate (R01570, EC 2.4.2.2). Catalysed by pyrimidine-nucleoside phosphorylase: HCR03_07935.
dTTP => dTMP. dTTP + H2O <=> dTMP + Diphosphate (R11323, EC 3.6.1.9, 3.6.1.-). Catalysed by nucleoside triphosphate diphosphatase: mazG (HCR03_00965); nucleoside triphosphate pyrophosphatase: maf (HCR03_11470).
UTP => UMP. UTP + H2O <=> UMP + Diphosphate (R00662, EC 3.6.1.9, 3.6.1.-). Catalysed by nucleoside triphosphate diphosphatase: mazG; nucleoside triphosphate pyrophosphatase: maf.
UTP => dUTP. UTP + Formate <=> dUTP + CO2 + H2O (R11635, EC 1.1.98.6). Catalysed by ribonucleoside-triphosphate reductase (formate): HCR03_13280, HCR03_17235.
CTP => CMP. CTP + H2O <=> CMP + Diphosphate (R00515, EC 3.6.1.9, 3.6.1.-). Catalysed by nucleoside triphosphate diphosphatase: mazG; nucleoside triphosphate pyrophosphatase: maf.
Cytosine <=> Cytidine. Cytidine + Orthophosphate <=> Cytosine + alpha-D-Ribose 1-phosphate (R02296, EC 2.4.2.2). Catalysed by pyrimidine-nucleoside phosphorylase: HCR03_07935.
Cytidine => CMP. ATP + Cytidine <=> ADP + CMP (R00513, EC 2.7.1.48). Catalysed by uridine kinase: HCR03_00950.
Cytidine => CMP. UTP + Cytidine <=> UDP + CMP (R00516). Catalysed by uridine kinase: HCR03_00950.
CMP <=> CDP. ATP + CMP <=> ADP + CDP (R00512, EC 2.7.4.25). Catalysed by CMP/dCMP kinase: HCR03_02895.
dCMP => dUMP. dCMP + H2O <=> dUMP + Ammonia (R01663, EC 3.5.4.12). Catalysed by dCMP deaminase: HCR03_06660.
dCMP => Deoxycytidine. dCMP + H2O <=> Deoxycytidine + Orthophosphate (R01664, EC 3.1.3.89). Catalysed by 5'-deoxynucleotidase: yfbR.
dCMP <=> dCDP. ATP + dCMP <=> ADP + dCDP (R01665, EC 2.7.4.25). Catalysed by CMP/dCMP kinase: HCR03_02895.
dCTP => dUTP. dCTP + H2O <=> dUTP + Ammonia (R02325, EC 3.5.4.13). Catalysed by dCTP deaminase: HCR03_17225.
Cytidine => CMP. GTP + Cytidine <=> GDP + CMP (R00517, EC 2.7.1.48). Catalysed by uridine kinase: HCR03_00950.
Cytidine => CMP. dATP + Cytidine <=> dADP + CMP (R01548). Catalysed by uridine kinase: HCR03_00950.
Cytidine => CMP. dGTP + Cytidine <=> dGDP + CMP (R02091). Catalysed by uridine kinase: HCR03_00950.
Cytidine => CMP. dCTP + Cytidine <=> dCDP + CMP (R02371). Catalysed by uridine kinase: HCR03_00950.
Cytidine => CMP. dUTP + Cytidine <=> dUDP + CMP (R02372). Catalysed by uridine kinase: HCR03_00950.
CTP => dCTP. CTP + Formate <=> dCTP + CO2 + H2O (R11636, EC 1.1.98.6). Catalysed by ribonucleoside-triphosphate reductase (formate): HCR03_13280, HCR03_17235.
2',3'-Cyclic UMP => 3'-UMP. 2',3'-Cyclic UMP + H2O <=> 3'-UMP (R03538, EC 3.1.4.16). Catalysed by 2',3'-cyclic-nucleotide 2'-phosphodiesterase: HCR03_06530.
2',3'-Cyclic CMP => 3'-CMP. 2',3'-Cyclic CMP + H2O <=> 3'-CMP (R03929, EC 3.1.4.16). Catalysed by 2',3'-cyclic-nucleotide 2'-phosphodiesterase: HCR03_06530.
